Carbohydrate-active enzymes of one genome, by CAZy family (locus or protein name [GenBank protein]).
Glycoside Hydrolases (GH) in 63 proteins; GlycosylTransferases (GT) in 46 proteins; Polysaccharide Lyases (PL) in 1 proteins; Carbohydrate Esterases (CE) in 5 proteins; Carbohydrate-Binding Modules (CBM) in 13 proteins

GH1 (8): GFJ44_04450 [QGA01639.1]; GFJ44_04035 [QGA01564.1]; GFJ44_07820 (AscB) [QGA02261.1]; GFJ44_05330 [QGA01805.1]; GFJ44_05420 (AscB) [QGA01822.1]; GFJ44_17755 [QGA04058.1]; GFJ44_11595 [QGA02923.1]; GFJ44_06540 [QGA02024.1]
GH2 (2): GFJ44_13505 [QGA03272.1]; GFJ44_26650 [QGA05896.1]
GH3 (2): GFJ44_07860 (BglX) [QGA02267.1]; GFJ44_16225 (NagZ) [QGA03774.1]
GH4 (7): GFJ44_00105 [QGA00836.1]; GFJ44_00485 [QGA00902.1]; GFJ44_24215 (MelA) [QGA05229.1]; GFJ44_15140 [QGA03574.1]; GFJ44_13065 [QGA03194.1]; GFJ44_15500 [QGA03641.1]; GFJ44_23495 [QGA05100.1]
GH5+CBM35 (1): GFJ44_05325 [QGA01804.1]
GH8 (2): GFJ44_01175 [QGA01031.1]; GFJ44_01215 (BcsZ) [QGA01038.1]
GH13 (4): GFJ44_00900 [QGA00980.1]; GFJ44_08965 (AmyA) [QGA02458.1]; GFJ44_12230 [QGA03043.1]; GFJ44_23485 (TreC) [QGA05098.1]
GH18 (1): GFJ44_15675 [QGA03672.1]
GH19 (1): GFJ44_14150 [QGA03387.1]
GH23 (5): GFJ44_06240 (MltF) [QGA01965.1]; GFJ44_22390 (SltY) [QGA04909.1]; GFJ44_03680 (MltC) [QGA05624.1]; GFJ44_24525 [QGA05289.1]; GFJ44_09590 (EmtA) [QGA02572.1]
GH23+CBM50+CBM50 (1): GFJ44_21230 (MltD) [QGA04696.1]
GH24 (1): GFJ44_17445 [QGA04002.1]
GH31 (2): GFJ44_00475 (YicI) [QGA00900.1]; GFJ44_17730 [QGA04053.1]
GH32 (2): GFJ44_04390 [QGA05633.1]; GFJ44_19540 [QGA04380.1]
GH33 (1): GFJ44_13390 [QGA03251.1]
GH36 (1): GFJ44_25765 [QGA05502.1]
GH37 (2): GFJ44_01280 (TreF) [QGA01050.1]; GFJ44_09600 (TreA) [QGA02574.1]
GH42 (2): GFJ44_23675 [QGA05136.1]; GFJ44_20125 [QGA04488.1]
GH43 (1): GFJ44_21805 [QGA04798.1]
GH43+CBM91 (1): GFJ44_23070 [QGA05025.1]
GH53 (1): GFJ44_20130 [QGA04489.1]
GH77 (1): GFJ44_01700 (MalQ) [QGA01132.1]
GH102 (1): GFJ44_04820 (MltA) [QGA01708.1]
GH103 (1): GFJ44_05505 (MltB) [QGA01839.1]
GH105 (1): GFJ44_09130 [QGA02485.1]
GH186 (2): GFJ44_16435 (MdoG) [QGA05756.1]; GFJ44_11685 (MdoD) [QGA02941.1]
GHnc (4): GFJ44_00905 [QGA00981.1]; GFJ44_08750 [QGA02423.1]; GFJ44_15195 [QGA03584.1]; GFJ44_16270 (YceG) [QGA03783.1]
GT2 (12): GFJ44_00770 [QGA00957.1]; GFJ44_00705 [QGA00944.1]; GFJ44_01155 (BcsA) [QGA01027.1]; GFJ44_01400 (ArnC) [QGA01073.1]; GFJ44_00730 [QGA00949.1]; GFJ44_00695 [QGA00942.1]; GFJ44_08280 [QGA02342.1]; GFJ44_16430 (MdoH) [QGA03811.1]; GFJ44_08260 [QGA02339.1]; GFJ44_08270 [QGA02340.1]; GFJ44_24165 (PgaC) [QGA05219.1]; GFJ44_01205 (BcsA) [QGA05603.1]
GT4 (6): GFJ44_00710 [QGA00945.1]; GFJ44_00715 [QGA00946.1]; GFJ44_00740 [QGA00951.1]; GFJ44_08265 [QGA05663.1]; GFJ44_08165 [QGA02322.1]; GFJ44_08170 [QGA02323.1]
GT4+GT2 (1): GFJ44_23145 [QGA05038.1]
GT5 (1): GFJ44_01660 (GlgA) [QGA01124.1]
GT9 (4): GFJ44_00720 (RfaQ) [QGA00947.1]; GFJ44_00745 (RfaC) [QGA00952.1]; GFJ44_00750 (RfaF) [QGA00953.1]; GFJ44_15790 [QGA03695.1]
GT19 (1): GFJ44_21385 (LpxB) [QGA04719.1]
GT20 (1): GFJ44_09115 (OtsA) [QGA02482.1]
GT26 (1): GFJ44_25290 (RffM) [QGA05418.1]
GT28 (1): GFJ44_21905 (MurG) [QGA04818.1]
GT30 (1): GFJ44_00700 [QGA00943.1]
GT35 (2): GFJ44_01665 [QGA01125.1]; GFJ44_01695 (MalP) [QGA01131.1]
GT51 (4): GFJ44_02530 (MtgA) [QGA01290.1]; GFJ44_01795 (MrcA) [QGA01150.1]; GFJ44_21545 (MrcB) [QGA04749.1]; GFJ44_06410 (PbpC) [QGA01998.1]
GT56 (1): GFJ44_25300 [QGA05420.1]
GT83 (1): GFJ44_01415 (ArnT) [QGA01076.1]
GT111+GT8 (1): GFJ44_08250 [QGA02337.1]
GT119 (2): GFJ44_21910 (FtsW) [QGA04819.1]; GFJ44_18690 (MrdB) [QGA04216.1]
GT120 (1): GFJ44_25295 (WzyE) [QGA05419.1]
GT121 (1): GFJ44_00735 [QGA00950.1]
GTnc (2): GFJ44_14100 [QGA05732.1]; GFJ44_08175 [QGA02324.1]
PL22 (1): GFJ44_04365 [QGA01623.1]
CE4 (1): GFJ44_12490 (PuuE) [QGA03090.1]
CE4+GH153 (1): GFJ44_24160 (PgaB) [QGA05218.1]
CE8 (1): GFJ44_18065 [QGA04119.1]
CE9 (1): GFJ44_18525 (NagA) [QGA04194.1]
CE11 (1): GFJ44_21875 (LpxC) [QGA04812.1]
CBM34+GH13 (1): GFJ44_20575 (MalZ) [QGA04575.1]
CBM41+CBM48+GH13 (1): GFJ44_21560 (PulA) [QGA04752.1]
CBM48+GH13 (2): GFJ44_01645 (GlgB) [QGA01121.1]; GFJ44_01650 (GlgX) [QGA01122.1]
CBM50 (5): GFJ44_04105 [QGA01577.1]; GFJ44_09790 [QGA02609.1]; GFJ44_05140 (NlpD) [QGA01768.1]; GFJ44_12835 (LysM) [QGA03153.1]; GFJ44_09220 (MepM) [QGA02503.1]

This is Klebsiella pneumoniae SMU18037509.